A KEGG organism pathway
Organism: Thauera aromatica (Prokaryotes > Bacteria > Betaproteobacteria > Thauera)
Projected from a reference pathway through KEGG orthologs, so not all of it need apply to this organism.
Only part of this genome's gene assignments is listed here.

Reactions:
* 4-Maleylacetoacetate <=> 4-Fumarylacetoacetate (R03181, EC 5.2.1.2). Catalysed by maleylacetoacetate isomerase: Tharo_0241.

Name of this pathway: Styrene degradation - Thauera aromatica
KEGG pathway tak00643
Class: Metabolism > Xenobiotics biodegradation and metabolism
